EMBL GEMs Chryseobacterium bovis DSM 19482: Transport, extracellular
Organism: Chryseobacterium bovis DSM 19482
39 reactions and 13 genes.
The model file names no subsystems; reactions are grouped by the subsystem or pathway that their identifiers have in BiGG, VMH, KEGG or MetaCyc, so a group may be only a fragment of its pathway.

1. Acetaldehyde reversible transport
   Acetaldehyde [extracellular space] <-> Acetaldehyde [cytosol]
   Genes: none (spontaneous)

2. 2 oxoglutarate reversible transport via symport
   2-Oxoglutarate [extracellular space] + H+ [extracellular space] <-> 2-Oxoglutarate [cytosol] + H+ [cytosol]
   Genes: WP_076781755.1 or WP_076782653.1

3. L arganine reversible transport via proton symport
   L-Arginine [extracellular space] + H+ [extracellular space] -> L-Arginine [cytosol] + H+ [cytosol]
   Genes: WP_076782785.1

4. ARGtiDF
   L-Arginine [extracellular space] <-> L-Arginine [cytosol]
   Genes: WP_076782785.1

5. Aspartate transport via proton symport (2 H)
   L-Aspartate [extracellular space] + 2 H+ [extracellular space] -> L-Aspartate [cytosol] + 2 H+ [cytosol]
   Genes: WP_076784248.1

6. Benzoate transport (diffusion)
   Benzoate [extracellular space] <-> Benzoate [cytosol]
   Genes: none (spontaneous)

7. CO2 transporter via diffusion
   CO2 [extracellular space] <-> CO2 [cytosol]
   Genes: none (spontaneous)

8. Deoxyadenosine transport in via proton symport
   Deoxyadenosine [extracellular space] + H+ [extracellular space] -> Deoxyadenosine [cytosol] + H+ [cytosol]
   Genes: WP_076782453.1

9. Deoxycytidine transport in via proton symport
   Deoxycytidine [extracellular space] + H+ [extracellular space] -> Deoxycytidine [cytosol] + H+ [cytosol]
   Genes: WP_076782453.1

10. Deoxyguanosine transport in via proton symport
   Deoxyguanosine [extracellular space] + H+ [extracellular space] -> Deoxyguanosine [cytosol] + H+ [cytosol]
   Genes: WP_076782453.1

11. Deoxyinosine transport in via proton symport
   Deoxyinosine [extracellular space] + H+ [extracellular space] -> Deoxyinosine [cytosol] + H+ [cytosol]
   Genes: WP_076782453.1

12. Deoxyribose transport via ABC system
   ATP [cytosol] + H2O [cytosol] + Deoxyribose [extracellular space] -> ADP [cytosol] + H+ [cytosol] + Phosphate [cytosol] + Deoxyribose [cytosol]

13. Deoxyuridine transport in via proton symport
   Deoxyuridine [extracellular space] + H+ [extracellular space] -> Deoxyuridine [cytosol] + H+ [cytosol]
   Genes: WP_076782453.1

14. Ethanolamine transport via diffusion  extracellular
   Ethanolamine [extracellular space] <-> Ethanolamine [cytosol]

15. Formate transport via diffusion
   Formate [extracellular space] <-> Formate [cytosol]

16. Fumarate transport via proton symport (2 H)
   Fumarate [extracellular space] + 2 H+ [extracellular space] -> Fumarate [cytosol] + 2 H+ [cytosol]
   Genes: WP_076784248.1

17. D-glucose transport in via proton symport
   D-Glucose [extracellular space] + H+ [extracellular space] -> D-Glucose [cytosol] + H+ [cytosol]
   Genes: WP_076782052.1

18. Guanosine transport in via proton symport
   Guanosine [extracellular space] + H+ [extracellular space] -> Guanosine [cytosol] + H+ [cytosol]
   Genes: WP_076782453.1

19. Glutathione transport
   Reduced glutathione [extracellular space] -> Reduced glutathione [cytosol]

20. H2O transport via diffusion
   H2O [extracellular space] <-> H2O [cytosol]
   Genes: none (spontaneous)

21. H2St
   Hydrogen sulfide [extracellular space] <-> Hydrogen sulfide [cytosol]
   Genes: none (spontaneous)

22. Potassium reversible transport  via proton symport
   H+ [extracellular space] + Potassium [extracellular space] -> H+ [cytosol] + Potassium [cytosol]
   Genes: WP_076781593.1

23. Lactose transport via proton symport
   H+ [extracellular space] + Lactose [extracellular space] <-> H+ [cytosol] + Lactose [cytosol]

24. LYStiDF
   L-Lysine [extracellular space] <-> L-Lysine [cytosol]
   Genes: WP_076782785.1

25. Malate transport via proton symport (2 H)
   2 H+ [extracellular space] + L-Malate [extracellular space] -> 2 H+ [cytosol] + L-Malate [cytosol]
   Genes: WP_076784248.1

26. Sodium proton antiporter  HNA is 11
   Sodium [cytosol] + H+ [extracellular space] -> H+ [cytosol] + Sodium [extracellular space]
   Genes: WP_076784356.1

27. Ammonia reversible transport
   Ammonium [extracellular space] <-> Ammonium [cytosol]
   Genes: WP_076784406.1 (can also be spontaneous)

28. NO transport (diffusion)
   Nitric oxide [extracellular space] <-> Nitric oxide [cytosol]

29. O2 transport  diffusion
   O2 [extracellular space] <-> O2 [cytosol]
   Genes: none (spontaneous)

30. Phosphate reversible transport via symport
   H+ [extracellular space] + Phosphate [extracellular space] <-> H+ [cytosol] + Phosphate [cytosol]
   Genes: WP_076783527.1

31. Pyridoxine transport via diffusion
   Pyridoxine [extracellular space] <-> Pyridoxine [cytosol]

32. Spermidine transport out via proton antiport
   Spermidine [cytosol] + H+ [extracellular space] -> H+ [cytosol] + Spermidine [extracellular space]
   Genes: WP_076782345.1

33. Succinate transport via proton symport (2 H)
   2 H+ [extracellular space] + Succinate [extracellular space] -> 2 H+ [cytosol] + Succinate [cytosol]
   Genes: WP_076784248.1

34. Succinate transport via proton symport
   H+ [extracellular space] + Succinate [extracellular space] <-> H+ [cytosol] + Succinate [cytosol]
   Genes: WP_076782653.1 or WP_076783774.1

35. Thiamine transport in via proton symport
   H+ [extracellular space] + Thiamin [extracellular space] -> H+ [cytosol] + Thiamin [cytosol]

36. Uridine transport in via proton symport
   H+ [extracellular space] + Uridine [extracellular space] -> H+ [cytosol] + Uridine [cytosol]
   Genes: WP_076782453.1

37. Xanthosine transport in via proton symport
   H+ [extracellular space] + Xanthosine [extracellular space] <-> H+ [cytosol] + Xanthosine [cytosol]
   Genes: WP_076782453.1

38. Ornithine transport via diffusion
   Ornithine [extracellular space] <-> Ornithine [cytosol]
   Genes: WP_076782785.1

39. Putrescine/ornithine antiporter
   Ornithine [cytosol] + Putrescine [extracellular space] <-> Putrescine [cytosol] + Ornithine [extracellular space]
   Genes: WP_076782496.1